GMP biosynthesis in Halorubrum sodomense

Class: Purine metabolism. Proteins placed by automatic annotation (unreviewed entries).

Sub-pathway: GMP from XMP (L-Gln route)
Step 1 of 1: GMP synthase (glutamine-hydrolyzing) (EC 6.3.5.2). Genes: guaAB (SAMN04487937_0257, A0A1I6FKF6), guaAA (SAMN04487937_1653, A0A1I6G5S0)
  XMP + L-glutamine + ATP + H2O = GMP + L-glutamate + AMP + diphosphate + 2 H(+) [RHEA:11680]
